Ubiquinone and other terpenoid-quinone biosynthesis - Cryptococcus neoformans var. grubii H99
KEGG pathway cng00130
Organism: Cryptococcus neoformans var. grubii H99 (Eukaryotes > Fungi > Basidiomycetes > Tremellomycetes)
Projected from a reference pathway through KEGG orthologs, so not all of it need apply to this organism.
Only part of this genome's gene assignments is listed here.
Class: Metabolism > Metabolism of cofactors and vitamins

Ubiquinone biosynthesis, eukaryotes, 4-hydroxybenzoate + polyprenyl-PP => ubiquinone (module M00128, complete in this genome):
Step 1: 4-Hydroxybenzoate + all-trans-Polyprenyl diphosphate => 4-Hydroxy-3-polyprenylbenzoate. Reaction R05000.
Step 2: 4-Hydroxy-3-polyprenylbenzoate => 3,4-Dihydroxy-5-polyprenylbenzoate. 4-Hydroxy-3-polyprenylbenzoate + 2 Reduced [2Fe-2S] ferredoxin + Oxygen + 2 H+ <=> 3,4-Dihydroxy-5-polyprenylbenzoate + 2 Oxidized [2Fe-2S] ferredoxin + H2O (R08770, EC 1.14.15.45). Catalysed by 4-hydroxy-3-polyprenylbenzoate 5-hydroxylase / 2-methoxy-6-polyprenylphenol 4-hydroxylase: CNAG_04264.
Step 3: 3,4-Dihydroxy-5-polyprenylbenzoate => 3-Methoxy-4-hydroxy-5-polyprenylbenzoate. 3,4-Dihydroxy-5-polyprenylbenzoate + S-Adenosyl-L-methionine <=> 3-Methoxy-4-hydroxy-5-polyprenylbenzoate + S-Adenosyl-L-homocysteine (R08771, EC 2.1.1.114). Catalysed by polyprenyldihydroxybenzoate methyltransferase / 3-demethylubiquinol 3-O-methyltransferase: CNAG_02609.
Step 4: 3-Methoxy-4-hydroxy-5-polyprenylbenzoate => 2-Polyprenyl-6-methoxyphenol. 3-Methoxy-4-hydroxy-5-polyprenylbenzoate <=> 2-Polyprenyl-6-methoxyphenol + CO2 (R08772, EC 4.1.1.130). Catalysed by 4-hydroxy-3-methoxy-5-polyprenylbenzoate decarboxylase: CNAG_01962.
Step 5: 2-Polyprenyl-6-methoxyphenol => 2-Methoxy-6-all-trans-polyprenyl-1,4-benzoquinol. 2-Polyprenyl-6-methoxyphenol + 2 Reduced [2Fe-2S] ferredoxin + Oxygen + 2 H+ <=> 2-Methoxy-6-all-trans-polyprenyl-1,4-benzoquinol + 2 Oxidized [2Fe-2S] ferredoxin + H2O (R13426, EC 1.14.15.46). Catalysed by 4-hydroxy-3-polyprenylbenzoate 5-hydroxylase / 2-methoxy-6-polyprenylphenol 4-hydroxylase: CNAG_04264.
Step 6: 2-Methoxy-6-all-trans-polyprenyl-1,4-benzoquinol => 5-Methoxy-2-methyl-3-(all-trans-polyprenyl)benzene-1,4-diol. Reaction R09737.
Step 7: 5-Methoxy-2-methyl-3-(all-trans-polyprenyl)benzene-1,4-diol <=> 2-Polyprenyl-3-methyl-6-methoxy-1,4-benzoquinone. Reaction R13456.
Step 8: 2-Polyprenyl-3-methyl-6-methoxy-1,4-benzoquinone => 2-Polyprenyl-3-methyl-5-hydroxy-6-methoxy-1,4-benzoquinone. Reaction R13408.
Step 9: 2-Polyprenyl-3-methyl-5-hydroxy-6-methoxy-1,4-benzoquinone <=> Ubiquinone. 2-Polyprenyl-3-methyl-5-hydroxy-6-methoxy-1,4-benzoquinone + S-Adenosyl-L-methionine <=> Ubiquinone + S-Adenosyl-L-homocysteine (R08781, EC 2.1.1.64). Catalysed by polyprenyldihydroxybenzoate methyltransferase / 3-demethylubiquinol 3-O-methyltransferase: CNAG_02609.

Further reactions:
* L-Tyrosine => 3-(4-Hydroxyphenyl)pyruvate. L-Tyrosine + 2-Oxoglutarate <=> 3-(4-Hydroxyphenyl)pyruvate + L-Glutamate (R00734, EC 2.6.1.5, 2.6.1.57). Catalysed by tyrosine aminotransferase: CNAG_05676; aromatic amino acid aminotransferase I / 2-aminoadipate transaminase: CNAG_03808, CNAG_03828, CNAG_06555.
* 2-Hexaprenyl-3-methyl-5-hydroxy-6-methoxy-1,4-benzoquinone => Ubiquinone. 2-Hexaprenyl-3-methyl-5-hydroxy-6-methoxy-1,4-benzoquinone + S-Adenosyl-L-methionine <=> Ubiquinone-6 + S-Adenosyl-L-homocysteine (R02175, EC 2.1.1.64). Catalysed by polyprenyldihydroxybenzoate methyltransferase / 3-demethylubiquinol 3-O-methyltransferase: CNAG_02609.
* S-Adenosyl-L-methionine + 3-Demethylubiquinone-9 <=> S-Adenosyl-L-homocysteine + Ubiquinone-9 (R07235, EC 2.1.1.64). Catalysed by polyprenyldihydroxybenzoate methyltransferase / 3-demethylubiquinol 3-O-methyltransferase: CNAG_02609.
* 2-Polyprenyl-6-methoxyphenol + Oxygen <=> 2-Polyprenyl-6-methoxy-1,4-benzoquinone + H2O (R08773, EC 1.14.13.-). Catalysed by 4-hydroxy-3-polyprenylbenzoate 5-hydroxylase / 2-methoxy-6-polyprenylphenol 4-hydroxylase: CNAG_04264.

Modules complete in this genome:
* Ubiquinone biosynthesis, eukaryotes, 4-hydroxybenzoate + polyprenyl-PP => ubiquinone (M00128)
